# Tryptophan metabolism - Pseudomonas khavaziana
KEGG pathway pkv00380
Organism: Pseudomonas khavaziana (Prokaryotes > Bacteria > other Gammaproteobacteria > Pseudomonas)
Projected from a reference pathway through KEGG orthologs, so not all of it need apply to this organism.
Only part of this genome's gene assignments is listed here.
Class: Metabolism > Amino acid metabolism

## Reactions
* L-Tryptophan => L-Formylkynurenine. L-Tryptophan + Oxygen <=> L-Formylkynurenine (R00678, EC 1.13.11.11). Catalysed by tryptophan 2,3-dioxygenase: kynA (QYQ93_24435).
* L-Formylkynurenine => L-Kynurenine. L-Formylkynurenine + H2O <=> Formate + L-Kynurenine (R01959, EC 3.5.1.9). Catalysed by arylformamidase: kynB (QYQ93_24440).
* 3-Hydroxy-L-kynurenine => 3-Hydroxyanthranilate. 3-Hydroxy-L-kynurenine + H2O <=> 3-Hydroxyanthranilate + L-Alanine (R02668, EC 3.7.1.3). Catalysed by kynureninase: kynU (QYQ93_24380).
* 5-Hydroxy-L-tryptophan => Serotonin. 5-Hydroxy-L-tryptophan <=> Serotonin + CO2 (R02701, EC 4.1.1.28). Catalysed by aromatic-L-amino-acid/L-tryptophan decarboxylase: QYQ93_06360.
* L-Tryptophan => Tryptamine. L-Tryptophan <=> Tryptamine + CO2 (R00685, EC 4.1.1.105, 4.1.1.28). Catalysed by aromatic-L-amino-acid/L-tryptophan decarboxylase: QYQ93_06360.
* 3-Hydroxyanthranilate => Cinnavalininate. 2 3-Hydroxyanthranilate + 4 Oxygen <=> Cinnavalininate + 2 Superoxide + 2 Hydrogen peroxide + 2 H+ (R02670, EC 1.11.1.6). Catalysed by catalase: katE (QYQ93_01300), QYQ93_18110.
* (Indol-3-yl)acetamide => Indole-3-acetate. (Indol-3-yl)acetamide + H2O <=> Indole-3-acetate + Ammonia (R03096, EC 3.5.1.4). Catalysed by amidase: QYQ93_16155.
* L-Formylkynurenine => Formylanthranilate. L-Formylkynurenine + H2O <=> Formylanthranilate + L-Alanine (R03936, EC 3.7.1.3). Catalysed by kynureninase: kynU.
* Formylanthranilate => Anthranilate. Formylanthranilate + H2O <=> Formate + Anthranilate (R00988, EC 3.5.1.9). Catalysed by arylformamidase: kynB.
* L-Kynurenine => Anthranilate. L-Kynurenine + H2O <=> Anthranilate + L-Alanine (R00987, EC 3.7.1.3). Catalysed by kynureninase: kynU.
* 2-Oxoadipate => Glutaryl-CoA. 2-Oxoadipate + CoA + NAD+ <=> Glutaryl-CoA + CO2 + NADH + H+ (R01933, EC 1.2.1.-). Catalysed by dihydrolipoyl dehydrogenase: lpdA (QYQ93_09875), lpdA (QYQ93_18500); 2-oxoglutarate dehydrogenase E2 component (dihydrolipoamide succinyltransferase): odhB (QYQ93_09870).
* Crotonoyl-CoA => (S)-3-Hydroxybutanoyl-CoA. (S)-3-Hydroxybutanoyl-CoA <=> Crotonoyl-CoA + H2O (R03026, EC 4.2.1.17). Catalysed by enoyl-CoA hydratase: QYQ93_14480; 3-hydroxyacyl-CoA dehydrogenase / enoyl-CoA hydratase / 3-hydroxybutyryl-CoA epimerase / enoyl-CoA isomerase: fadB (QYQ93_08735).
* (S)-3-Hydroxybutanoyl-CoA => Acetoacetyl-CoA. (S)-3-Hydroxybutanoyl-CoA + NAD+ <=> Acetoacetyl-CoA + NADH + H+ (R01975, EC 1.1.1.35). Catalysed by 3-hydroxyacyl-CoA dehydrogenase / enoyl-CoA hydratase / 3-hydroxybutyryl-CoA epimerase / enoyl-CoA isomerase: fadB.
* Acetoacetyl-CoA => Acetyl-CoA. 2 Acetyl-CoA <=> CoA + Acetoacetyl-CoA (R00238, EC 2.3.1.9). Catalysed by acetyl-CoA C-acetyltransferase: QYQ93_12105, QYQ93_16475, QYQ93_21755.
* 5-Hydroxy-N-formylkynurenine => 5-Hydroxykynurenine. 5-Hydroxy-N-formylkynurenine + H2O <=> 5-Hydroxykynurenine + Formate (R04911, EC 3.5.1.9). Catalysed by arylformamidase: kynB.
* 5-Hydroxykynurenine => 5-Hydroxykynurenamine. 5-Hydroxykynurenamine + CO2 <=> 5-Hydroxykynurenine (R04909, EC 4.1.1.28). Catalysed by aromatic-L-amino-acid/L-tryptophan decarboxylase: QYQ93_06360.
